Organism: Jiangella asiatica. Proteins placed by automatic annotation (unreviewed entries).

Sub-pathway: N(2)-acetyl-L-ornithine from L-glutamate
Step 1 of 4: amino-acid N-acetyltransferase (EC 2.3.1.1); glutamate N-acetyltransferase (EC 2.3.1.35). Genes: argJ (E1269_28650, A0A4R5CFH6)
  L-glutamate + acetyl-CoA = N-acetyl-L-glutamate + CoA + H(+) [RHEA:24292]
  N(2)-acetyl-L-ornithine + L-glutamate = N-acetyl-L-glutamate + L-ornithine [RHEA:15349]
Step 2 of 4: acetylglutamate kinase (EC 2.7.2.8). Genes: argB (E1269_28655, A0A4R5CMS3)
  N-acetyl-L-glutamate + ATP = N-acetyl-L-glutamyl 5-phosphate + ADP [RHEA:14629]
Step 3 of 4: N-acetyl-gamma-glutamyl-phosphate reductase (EC 1.2.1.38). Genes: argC (E1269_28645, A0A4R5CJQ4)
  N-acetyl-L-glutamate 5-semialdehyde + phosphate + NADP(+) = N-acetyl-L-glutamyl 5-phosphate + NADPH + H(+) [RHEA:21588]
Step 4 of 4: acetylornithine transaminase (EC 2.6.1.11). Genes: argD (E1269_28660, A0A4R5CKF2)
  N(2)-acetyl-L-ornithine + 2-oxoglutarate = N-acetyl-L-glutamate 5-semialdehyde + L-glutamate [RHEA:18049]

Sub-pathway: carbamoyl phosphate from bicarbonate
Step 1 of 1: carbamoyl-phosphate synthase (glutamine-hydrolyzing) (EC 6.3.5.5). Genes: carA (E1269_08315, A0A4R5DJX4)
  hydrogencarbonate + L-glutamine + 2 ATP + H2O = carbamoyl phosphate + L-glutamate + 2 ADP + phosphate + 2 H(+) [RHEA:18633]
  L-glutamine + H2O = L-glutamate + NH4(+) [RHEA:15889]
Step 1 of 1: carbamoyl-phosphate synthase (glutamine-hydrolyzing) (EC 6.3.5.5); carbamoyl-phosphate synthase (ammonia) (EC 6.3.4.16). Genes: carB (E1269_08320, A0A4R5DEF9)
  hydrogencarbonate + L-glutamine + 2 ATP + H2O = carbamoyl phosphate + L-glutamate + 2 ADP + phosphate + 2 H(+) [RHEA:18633]
  hydrogencarbonate + NH4(+) + 2 ATP = carbamoyl phosphate + 2 ADP + phosphate + 2 H(+) [RHEA:18029]

Sub-pathway: L-arginine from L-ornithine and carbamoyl phosphate
Step 2 of 3: argininosuccinate synthase (EC 6.3.4.5). Genes: argG (E1269_20470, A0A4R5CT15)
  L-citrulline + L-aspartate + ATP = 2-(N(omega)-L-arginino)succinate + AMP + diphosphate + H(+) [RHEA:10932]
Step 3 of 3: argininosuccinate lyase (EC 4.3.2.1). Genes: argH (E1269_28680, A0A4V2YZX8)
  2-(N(omega)-L-arginino)succinate = fumarate + L-arginine [RHEA:24020]

Not placed at a step:
Other members. Genes: argR (E1269_28670, A0A4R5CGM4), E1269_28675 (A0A4R5CIB8), E1269_09540 (A0A4R5DHY1)

Pathway: L-arginine biosynthesis (amino-acid biosynthesis) in Jiangella asiatica.
